Beta-ketoadipate pathway in Vreelandella arcis

Class: Aromatic compound metabolism. Proteins placed by automatic annotation (unreviewed entries).

Sub-pathway: 5-oxo-4,5-dihydro-2-furylacetate from catechol
Step 1 of 3: catechol 1,2-dioxygenase (EC 1.13.11.1). Genes: SAMN04487951_101167 (A0A1G9X8L3), SAMN04487951_12716 (A0A1H0JHD4)
  catechol + O2 = cis,cis-muconate + 2 H(+) [RHEA:23852]
Step 3 of 3: muconolactone Delta-isomerase (EC 5.3.3.4). Genes: SAMN04487951_101166 (A0A1G9X8I5), SAMN04487951_10636 (A0A1H0CFB4)
  (S)-muconolactone = (4,5-dihydro-5-oxofuran-2-yl)-acetate [RHEA:12348]
